# Cobalamin transport and metabolism - Polaribacter huanghezhanensis
KEGG pathway phg04980
Organism: Polaribacter huanghezhanensis (Prokaryotes > Bacteria > Bacteroidota > Polaribacter)
Derived from the reference map by orthology, which does not show that the pathway is active here.
Class: Organismal Systems > Digestive system

Interactions and regulation (reference wiring, genes placed by orthology):
- Key: -> activation, -| inhibition, => induced expression, =| repressed expression, --- binding, -+- dissociation, ..> indirect effect, -/- lost interaction, ... state change.
- yvqK -> Cob(II)alamin (binding/association)
- Cobamide coenzyme -> mutB/scpA
- Cobamide coenzyme --- KCTC32516_01759 [MMAA]
- KCTC32516_01759 [MMAA] --- mutB/scpA

Genes:
- yvqK (KCTC32516_02220): Cob(I)yrinic acid a,c-diamide adenosyltransferase [K00798; EC 2.5.1.17]
- KCTC32516_01759: putative GTPase [K07588; EC 3.6.5.-]
- mutB (KCTC32516_01524): Methylmalonyl-CoA mutase large subunit [K01847; EC 5.4.99.2]
- scpA (KCTC32516_01526): Methylmalonyl-CoA mutase [K01847; EC 5.4.99.2]
- metH_2 (KCTC32516_01221): Methionine synthase [K00548; EC 2.1.1.13]
- metH_1 (KCTC32516_01220): Methionine synthase [K00548; EC 2.1.1.13]
